A KEGG organism pathway
Organism: Oncorhynchus tshawytscha (Chinook salmon) (Eukaryotes > Animals > Fishes > other Teleostei)
Projected from a reference pathway through KEGG orthologs, so not all of it need apply to this organism.

## Reaction sequence 1
1) L-Tyrosine => 3-(4-Hydroxyphenyl)pyruvate. L-Tyrosine + 2-Oxoglutarate <=> 3-(4-Hydroxyphenyl)pyruvate + L-Glutamate (R00734, EC 2.6.1.1, 2.6.1.5). Catalysed by tyrosine aminotransferase: tat (112252299), 112218477; aspartate aminotransferase, cytoplasmic: 112230180, 112256682, got1l1 (112262921), 112224613; aspartate aminotransferase, mitochondrial: 112249212, 112252371, got2a (112218549), 112263739. Alternatively: L-Tyrosine + H2O + Oxygen <=> 3-(4-Hydroxyphenyl)pyruvate + Ammonia + Hydrogen peroxide (R00729, EC 1.4.3.2). Catalysed by L-amino-acid oxidase: 112266925, 112265402.
2) 3-(4-Hydroxyphenyl)pyruvate => Homogentisate. 3-(4-Hydroxyphenyl)pyruvate + Oxygen <=> Homogentisate + CO2 (R02521, EC 1.13.11.27). Catalysed by 4-hydroxyphenylpyruvate dioxygenase: 112249674, hpda (112238741), 112263009.
3) Homogentisate => 4-Maleylacetoacetate. Homogentisate + Oxygen <=> 4-Maleylacetoacetate (R02519, EC 1.13.11.5). Catalysed by homogentisate 1,2-dioxygenase: 112227644.
4) 4-Maleylacetoacetate <=> 4-Fumarylacetoacetate (R03181, EC 5.2.1.2). Catalysed by maleylacetoacetate isomerase: 112261768.
5) 4-Fumarylacetoacetate => Acetoacetate + Fumarate. Acetoacetate + Fumarate <=> 4-Fumarylacetoacetate + H2O (R01364, EC 3.7.1.2). Catalysed by fumarylacetoacetase: fah (112240266).

## Reaction sequence 2
1) L-Tyrosine => 3,4-Dihydroxy-L-phenylalanine. L-Tyrosine + Oxygen <=> 3,4-Dihydroxy-L-phenylalanine + H2O (R00731, EC 1.14.18.1). Catalysed by tyrosinase: 112232177, tyr (112267296). Alternatively: Tetrahydrobiopterin + L-Tyrosine + Oxygen <=> 3,4-Dihydroxy-L-phenylalanine + Dihydrobiopterin + H2O (R01815, EC 1.14.16.2). Catalysed by tyrosine 3-monooxygenase: th (112218383), 112214922.
2) 3,4-Dihydroxy-L-phenylalanine => Dopamine. 3,4-Dihydroxy-L-phenylalanine <=> Dopamine + CO2 (R02080, EC 4.1.1.28). Catalysed by aromatic-L-amino-acid/L-tryptophan decarboxylase: 112222811, 112228375.
3) Dopamine => L-Noradrenaline. Dopamine + 2 Ascorbate + Oxygen <=> L-Noradrenaline + 2 Monodehydroascorbate + H2O (R02535, EC 1.14.17.1). Catalysed by dopamine beta-monooxygenase: 112257386.
4) L-Noradrenaline => L-Adrenaline. S-Adenosyl-L-methionine + L-Noradrenaline <=> S-Adenosyl-L-homocysteine + L-Adrenaline (R02533, EC 2.1.1.28). Catalysed by phenylethanolamine N-methyltransferase: 112223306.

## Reaction sequence 3
1) L-Tyrosine => 3-Iodo-L-tyrosine. Hydroiodic acid + 3-Iodo-L-tyrosine <=> Iodine + L-Tyrosine (R03539, EC 1.11.1.8). Catalysed by thyroid peroxidase: tpo (112256946), epx (112237628).
2) 3-Iodo-L-tyrosine => 3,5-Diiodo-L-tyrosine. Hydroiodic acid + 3,5-Diiodo-L-tyrosine <=> 3-Iodo-L-tyrosine + Iodine (R03973, EC 1.11.1.8). Catalysed by thyroid peroxidase: tpo, epx.
3) 3,5-Diiodo-L-tyrosine => Triiodothyronine. 3-Iodo-L-tyrosine + 3,5-Diiodo-L-tyrosine + Hydrogen peroxide <=> Triiodothyronine + Dehydroalanine + 2 H2O (R03953, EC 1.11.1.8). Catalysed by thyroid peroxidase: tpo, epx.
4) From the product of step 2: 3,5-Diiodo-L-tyrosine => Thyroxine. 2 3,5-Diiodo-L-tyrosine + Hydrogen peroxide <=> Thyroxine + Dehydroalanine + 2 H2O (R03208, EC 1.11.1.8). Catalysed by thyroid peroxidase: tpo, epx.

## Further reactions
* 3,4-Dihydroxyphenylacetaldehyde => 3,4-Dihydroxyphenylacetate. 3,4-Dihydroxyphenylacetaldehyde + NAD+ + H2O <=> 3,4-Dihydroxyphenylacetate + NADH + H+ (R03300, EC 1.2.1.5). Catalysed by aldehyde dehydrogenase (NAD(P)+): 112232681, 112226240, aldh3b4 (112248242).
* 3,4-Dihydroxyphenylacetate => Homovanillate. S-Adenosyl-L-methionine + 3,4-Dihydroxyphenylacetate <=> S-Adenosyl-L-homocysteine + Homovanillate (R03304, EC 2.1.1.6). Catalysed by catechol O-methyltransferase: 112254367, tomt (112267299), comta (112222337).
* 3,4-Dihydroxyphenylacetaldehyde => 3,4-Dihydroxyphenylacetate. 3,4-Dihydroxyphenylacetaldehyde + NADP+ + H2O <=> 3,4-Dihydroxyphenylacetate + NADPH + H+ (R03302, EC 1.2.1.5). Catalysed by aldehyde dehydrogenase (NAD(P)+): 112232681, 112226240, aldh3b4.
* L-Dopachrome <=> 5,6-Dihydroxyindole-2-carboxylate (R03673, EC 5.3.3.12). Catalysed by dopachrome tautomerase: 112234462, 112224185, 112237246.
* 5,6-Dihydroxyindole-2-carboxylate => 5,6-Indolequinone-2-carboxylic acid. 2 5,6-Dihydroxyindole-2-carboxylate + Oxygen <=> 2 5,6-Indolequinone-2-carboxylic acid + 2 H2O (R08965, EC 1.14.18.-). Catalysed by tyrosinase-related protein 1: 112261046, 112214693, 121844924.
* 5,6-Dihydroxyindole => Indole-5,6-quinone. 2 5,6-Dihydroxyindole + Oxygen <=> 2 Indole-5,6-quinone + 2 H2O (R04884, EC 1.14.18.1). Catalysed by tyrosinase: 112232177, tyr.
* L-Tyrosine => Tyramine. L-Tyrosine <=> Tyramine + CO2 (R00736, EC 4.1.1.28). Catalysed by aromatic-L-amino-acid/L-tryptophan decarboxylase: 112222811, 112228375.
* Tyramine => 4-Hydroxyphenylacetaldehyde. Tyramine + H2O + Oxygen <=> 4-Hydroxyphenylacetaldehyde + Ammonia + Hydrogen peroxide (R02382, EC 1.4.3.21, 1.4.3.4). Catalysed by monoamine oxidase: si:ch211-127i16.2 (112219370), 112242720, maoa (112225010); primary-amine oxidase: aoc2 (112258786), 112235204.
* 4-Hydroxyphenylacetaldehyde <=> 4-Hydroxyphenylacetate. 4-Hydroxyphenylacetaldehyde + NAD+ + H2O <=> 4-Hydroxyphenylacetate + NADH + H+ (R02695, EC 1.2.1.5). Catalysed by aldehyde dehydrogenase (NAD(P)+): 112232681, 112226240, aldh3b4.
* 3-Fumarylpyruvate => Pyruvate + Fumarate. 3-Fumarylpyruvate + H2O <=> Fumarate + Pyruvate (R01085, EC 3.7.1.5). Catalysed by acylpyruvate hydrolase: fahd1 (112238977).
* Gentisate aldehyde => 2,5-Dihydroxybenzoate. 2,5-Dihydroxybenzoate + Hydrogen peroxide <=> Gentisate aldehyde + Oxygen + H2O (R02657, EC 1.2.3.1). Catalysed by aldehyde oxidase: aox5 (112266560), aox6 (112253972).
* 4-Hydroxyphenylacetaldehyde <=> 4-Hydroxyphenylacetate. 4-Hydroxyphenylacetaldehyde + NADP+ + H2O <=> 4-Hydroxyphenylacetate + NADPH + H+ (R02697, EC 1.2.1.5). Catalysed by aldehyde dehydrogenase (NAD(P)+): 112232681, 112226240, aldh3b4.
* L-Tyrosine => Dopaquinone. 3,4-Dihydroxy-L-phenylalanine + L-Tyrosine + Oxygen <=> Dopaquinone + 3,4-Dihydroxy-L-phenylalanine + H2O (R02078, EC 1.14.18.1). Catalysed by tyrosinase: 112232177, tyr.
* 3-(4-Hydroxyphenyl)pyruvate <=> 2-Hydroxy-3-(4-hydroxyphenyl)propenoate (R03342, EC 5.3.2.1). Catalysed by phenylpyruvate tautomerase: 112256110, 112220788.
* Dopamine => 3,4-Dihydroxyphenylacetaldehyde. Dopamine + H2O + Oxygen <=> 3,4-Dihydroxyphenylacetaldehyde + Ammonia + Hydrogen peroxide (R04300, EC 1.4.3.21, 1.4.3.4). Catalysed by monoamine oxidase: si:ch211-127i16.2, 112242720, maoa; primary-amine oxidase: aoc2, 112235204.
* Dopamine => 3-Methoxytyramine. S-Adenosyl-L-methionine + Dopamine <=> S-Adenosyl-L-homocysteine + 3-Methoxytyramine (R04301, EC 2.1.1.6). Catalysed by catechol O-methyltransferase: 112254367, tomt, comta.
* 3-Methoxytyramine => 3-Methoxy-4-hydroxyphenylacetaldehyde. 3-Methoxytyramine + H2O + Oxygen <=> 3-Methoxy-4-hydroxyphenylacetaldehyde + Hydrogen peroxide + Ammonia (R04890, EC 1.4.3.4). Catalysed by monoamine oxidase: si:ch211-127i16.2, 112242720, maoa.
* 3-Methoxy-4-hydroxyphenylacetaldehyde => Homovanillate. 3-Methoxy-4-hydroxyphenylacetaldehyde + NAD+ + H2O <=> Homovanillate + NADH + H+ (R04888, EC 1.2.1.5). Catalysed by aldehyde dehydrogenase (NAD(P)+): 112232681, 112226240, aldh3b4.
* 3-Methoxy-4-hydroxyphenylacetaldehyde => Homovanillate. 3-Methoxy-4-hydroxyphenylacetaldehyde + NADP+ + H2O <=> Homovanillate + NADPH + H+ (R04889, EC 1.2.1.5). Catalysed by aldehyde dehydrogenase (NAD(P)+): 112232681, 112226240, aldh3b4.
* L-Noradrenaline => 3,4-Dihydroxymandelaldehyde. L-Noradrenaline + H2O + Oxygen <=> 3,4-Dihydroxymandelaldehyde + Ammonia + Hydrogen peroxide (R02532, EC 1.4.3.4). Catalysed by monoamine oxidase: si:ch211-127i16.2, 112242720, maoa.
* 3,4-Dihydroxymandelaldehyde <=> 3,4-Dihydroxymandelate. 3,4-Dihydroxymandelaldehyde + NAD+ + H2O <=> 3,4-Dihydroxymandelate + NADH + H+ (R04882, EC 1.2.1.5). Catalysed by aldehyde dehydrogenase (NAD(P)+): 112232681, 112226240, aldh3b4.
* 3,4-Dihydroxymandelate <=> 3-Methoxy-4-hydroxymandelate. S-Adenosyl-L-methionine + 3,4-Dihydroxymandelate <=> S-Adenosyl-L-homocysteine + 3-Methoxy-4-hydroxymandelate (R04887, EC 2.1.1.6). Catalysed by catechol O-methyltransferase: 112254367, tomt, comta.
* 3,4-Dihydroxymandelaldehyde <=> 3,4-Dihydroxymandelate. 3,4-Dihydroxymandelaldehyde + NADP+ + H2O <=> 3,4-Dihydroxymandelate + NADPH + H+ (R04883, EC 1.2.1.5). Catalysed by aldehyde dehydrogenase (NAD(P)+): 112232681, 112226240, aldh3b4.
* L-Noradrenaline => L-Normetanephrine. S-Adenosyl-L-methionine + L-Noradrenaline <=> S-Adenosyl-L-homocysteine + L-Normetanephrine (R02534, EC 2.1.1.6). Catalysed by catechol O-methyltransferase: 112254367, tomt, comta.
* L-Normetanephrine => 3-Methoxy-4-hydroxyphenylglycolaldehyde. L-Normetanephrine + H2O + Oxygen <=> 3-Methoxy-4-hydroxyphenylglycolaldehyde + Ammonia + Hydrogen peroxide (R04893, EC 1.4.3.4). Catalysed by monoamine oxidase: si:ch211-127i16.2, 112242720, maoa.
* 3-Methoxy-4-hydroxyphenylglycolaldehyde => 3-Methoxy-4-hydroxymandelate. 3-Methoxy-4-hydroxyphenylglycolaldehyde + NAD+ + H2O <=> 3-Methoxy-4-hydroxymandelate + NADH + H+ (R04891, EC 1.2.1.5). Catalysed by aldehyde dehydrogenase (NAD(P)+): 112232681, 112226240, aldh3b4.
* 3-Methoxy-4-hydroxyphenylglycolaldehyde => 3-Methoxy-4-hydroxymandelate. 3-Methoxy-4-hydroxyphenylglycolaldehyde + NADP+ + H2O <=> 3-Methoxy-4-hydroxymandelate + NADPH + H+ (R04892, EC 1.2.1.5). Catalysed by aldehyde dehydrogenase (NAD(P)+): 112232681, 112226240, aldh3b4.
* L-Adrenaline => 3,4-Dihydroxymandelaldehyde. L-Adrenaline + H2O + Oxygen <=> 3,4-Dihydroxymandelaldehyde + Methylamine + Hydrogen peroxide (R02919, EC 1.4.3.4). Catalysed by monoamine oxidase: si:ch211-127i16.2, 112242720, maoa.
* L-Adrenaline => L-Metanephrine. S-Adenosyl-L-methionine + L-Adrenaline <=> S-Adenosyl-L-homocysteine + L-Metanephrine (R02920, EC 2.1.1.6). Catalysed by catechol O-methyltransferase: 112254367, tomt, comta.
* L-Metanephrine => 3-Methoxy-4-hydroxyphenylglycolaldehyde. L-Metanephrine + H2O + Oxygen <=> 3-Methoxy-4-hydroxyphenylglycolaldehyde + Hydrogen peroxide + Methylamine (R04894, EC 1.4.3.4). Catalysed by monoamine oxidase: si:ch211-127i16.2, 112242720, maoa.
* 3,4-Dihydroxyphenylethyleneglycol <=> 3,4-Dihydroxymandelaldehyde. 3,4-Dihydroxyphenylethyleneglycol + NAD+ <=> 3,4-Dihydroxymandelaldehyde + NADH + H+ (R04880, EC 1.1.1.1). Catalysed by S-(hydroxymethyl)glutathione dehydrogenase / alcohol dehydrogenase: 112261663, 112221040.
* 3,4-Dihydroxyphenylethyleneglycol => 3-Methoxy-4-hydroxyphenylethyleneglycol. S-Adenosyl-L-methionine + 3,4-Dihydroxyphenylethyleneglycol <=> S-Adenosyl-L-homocysteine + 3-Methoxy-4-hydroxyphenylethyleneglycol (R04881, EC 2.1.1.6). Catalysed by catechol O-methyltransferase: 112254367, tomt, comta.

## Compounds on the reference map, across all species
Pyruvate; Succinate; L-Tyrosine; Fumarate; Phenol; Acetoacetate; Succinate semialdehyde; 3,4-Dihydroxy-L-phenylalanine; Tyramine; Hydroquinone; Homogentisate; L-Noradrenaline; 2,5-Dihydroxybenzoate; 4-Hydroxyphenylacetate; L-Adrenaline; 4-Coumarate; Dopaquinone; 4-Maleylacetoacetate; 3,5-Diiodo-L-tyrosine; 4-Fumarylacetoacetate; 3,4-Dihydroxyphenylacetate; 3-(4-Hydroxyphenyl)pyruvate; Maleic acid; L-Dopachrome; Thyroxine; Rosmarinate; Maleylpyruvate; N-Methyltyramine; Triiodothyronine; 3-Fumarylpyruvate; 3-Iodo-L-tyrosine; 2-Oxohept-3-enedioate; 4-Chlorophenylacetate; Dopamine; 4-Hydroxyphenylacetaldehyde; (R)-3-(4-Hydroxyphenyl)lactate; 3,4-Dihydroxyphenylacetaldehyde; 3-(3,4-Dihydroxyphenyl)pyruvate; 5-Carboxy-2-oxohept-3-enedioate; 5,6-Dihydroxyindole-2-carboxylate; 5-Carboxymethyl-2-hydroxymuconate; 3-Amino-3-(4-hydroxyphenyl)propanoate; 2-Hydroxy-5-carboxymethylmuconate semialdehyde; 4-(L-Alanin-3-yl)-2-hydroxy-cis,cis-muconate 6-semialdehyde; 5-(L-Alanin-3-yl)-2-hydroxy-cis,cis-muconate 6-semialdehyde; 4-Hydroxyphenylacetyl-CoA; 2-Hydroxy-3-(4-hydroxyphenyl)propenoate; 3,4-Dihydroxyphenylethyleneglycol; 3,4-Dihydroxymandelaldehyde; 5,6-Dihydroxyindole; Indole-5,6-quinone; 3,4-Dihydroxymandelate; 3-Methoxy-4-hydroxyphenylacetaldehyde; Homovanillate; 3-Methoxy-4-hydroxyphenylglycolaldehyde; 3-Methoxy-4-hydroxymandelate; Gentisate aldehyde; 3-Methoxytyramine; L-Metanephrine; L-Normetanephrine; 3-Hydroxyphenylacetate; 3-Methoxy-4-hydroxyphenylethyleneglycol; 4-Hydroxyphenylacetylglutamic acid; p-Hydroxyphenylacetylglycine; 2-Hydroxyhepta-2,4-dienedioate; 2-Carboxy-2,3-dihydro-5,6-dihydroxyindole; 4-Hydroxyphenylethanol; Salidroside; Stizolobate; Stizolobinate; Hordenine; 2,4-Dihydroxyhept-2-enedioate; 3,4-Dihydroxyphenylpropanoate; Cysteinyldopa; Phaeomelanin; Eumelanin; 5,6-Indolequinone-2-carboxylic acid; (R)-3-(3,4-Dihydroxyphenyl)lactate

The pathway described above: Tyrosine metabolism - Oncorhynchus tshawytscha (Chinook salmon)
KEGG pathway otw00350
Class: Metabolism > Amino acid metabolism

## Modules complete in this genome
* Thyroid hormone biosynthesis, tyrosine => triiodothyronine/thyroxine (M00043)
* Catecholamine biosynthesis, tyrosine => dopamine => noradrenaline => adrenaline (M00042)
* Tyrosine degradation, tyrosine => homogentisate (M00044)

## Related pathways
* Citrate cycle (TCA cycle); Phenylalanine metabolism; Phenylalanine, tyrosine and tryptophan biosynthesis; Pyruvate metabolism; Butanoate metabolism
